Pathway: Lipopolysaccharide biosynthesis - Prevotella fusca
KEGG pathway pfus00540
Organism: Prevotella fusca (Prokaryotes > Bacteria > Bacteroidota > Prevotella)
The steps and any description are KEGG's general ones. This genome's genes are matched to them by orthology.
Class: Metabolism > Glycan biosynthesis and metabolism

[KDO2-lipid A biosynthesis, Raetz pathway, LpxL-LpxM type (module M00060, partly present)]
1. UDP-N-acetyl-alpha-D-glucosamine => UDP-3-O-(3-hydroxytetradecanoyl)-N-acetylglucosamine. (3R)-3-Hydroxytetradecanoyl-[acyl-carrier protein] + UDP-N-acetyl-alpha-D-glucosamine <=> Acyl-carrier protein + UDP-3-O-(3-hydroxytetradecanoyl)-N-acetylglucosamine (R04567, EC 2.3.1.129). Catalysed by UDP-N-acetylglucosamine acyltransferase: ADJ77_02410.
2. UDP-3-O-(3-hydroxytetradecanoyl)-N-acetylglucosamine => UDP-3-O-(3-hydroxytetradecanoyl)-D-glucosamine. UDP-3-O-(3-hydroxytetradecanoyl)-N-acetylglucosamine + H2O <=> UDP-3-O-(3-hydroxytetradecanoyl)-D-glucosamine + Acetate (R04587, EC 3.5.1.108). Catalysed by UDP-3-O-[3-hydroxymyristoyl] N-acetylglucosamine deacetylase / 3-hydroxyacyl-[acyl-carrier-protein] dehydratase: ADJ77_02415.
3. UDP-3-O-(3-hydroxytetradecanoyl)-D-glucosamine => UDP-2,3-bis(3-hydroxytetradecanoyl)glucosamine. UDP-3-O-(3-hydroxytetradecanoyl)-D-glucosamine + (3R)-3-Hydroxytetradecanoyl-[acyl-carrier protein] <=> UDP-2,3-bis(3-hydroxytetradecanoyl)glucosamine + Acyl-carrier protein (R04550, EC 2.3.1.191). Catalysed by UDP-3-O-[3-hydroxymyristoyl] glucosamine N-acyltransferase: ADJ77_02420.
4. UDP-2,3-bis(3-hydroxytetradecanoyl)glucosamine => Lipid X. UDP-2,3-bis(3-hydroxytetradecanoyl)glucosamine + H2O <=> UMP + Lipid X (R04549, EC 3.6.1.54). Catalysed by UDP-2,3-diacylglucosamine hydrolase: ADJ77_00235.
5. UDP-2,3-bis(3-hydroxytetradecanoyl)glucosamine + Lipid X => Lipid A disaccharide. UDP-2,3-bis(3-hydroxytetradecanoyl)glucosamine + Lipid X <=> UDP + Lipid A disaccharide (R04606, EC 2.4.1.182). Catalysed by lipid-A-disaccharide synthase: ADJ77_00855.
6. Lipid A disaccharide => 2,3,2'3'-Tetrakis(3-hydroxytetradecanoyl)-D-glucosaminyl-1,6-beta-D-glucosamine 1,4'-bisphosphate. ATP + Lipid A disaccharide <=> ADP + 2,3,2'3'-Tetrakis(3-hydroxytetradecanoyl)-D-glucosaminyl-1,6-beta-D-glucosamine 1,4'-bisphosphate (R04657, EC 2.7.1.130). Catalysed by tetraacyldisaccharide 4'-kinase: ADJ77_02905.
7. 2,3,2'3'-Tetrakis(3-hydroxytetradecanoyl)-D-glucosaminyl-1,6-beta-D-glucosamine 1,4'-bisphosphate => 3-Deoxy-D-manno-octulosonyl-lipid IV(A). 2,3,2'3'-Tetrakis(3-hydroxytetradecanoyl)-D-glucosaminyl-1,6-beta-D-glucosamine 1,4'-bisphosphate + CMP-3-deoxy-D-manno-octulosonate <=> 3-Deoxy-D-manno-octulosonyl-lipid IV(A) + CMP (R04658, EC 2.4.99.12). Catalysed by 3-deoxy-D-manno-octulosonic-acid transferase: ADJ77_04995.
8. 3-Deoxy-D-manno-octulosonyl-lipid IV(A) => KDO2-lipid IVA. 3-Deoxy-D-manno-octulosonyl-lipid IV(A) + CMP-3-deoxy-D-manno-octulosonate <=> KDO2-lipid IVA + CMP (R05074, EC 2.4.99.13). Catalysed by 3-deoxy-D-manno-octulosonic-acid transferase: ADJ77_04995.
9. KDO2-lipid IVA => Lauroyl-KDO2-lipid IV(A). Dodecanoyl-[acyl-carrier protein] + KDO2-lipid IVA <=> Lauroyl-KDO2-lipid IV(A) + Acyl-carrier protein (R05146, EC 2.3.1.241). Catalysed by Kdo2-lipid IVA lauroyltransferase/acyltransferase: ADJ77_06695.
10. Lauroyl-KDO2-lipid IV(A) => KDO2-lipid A. Reaction R05075. No gene is listed for this step.

[Further reactions]
  D-Arabinose 5-phosphate => 3-Deoxy-D-manno-octulosonate 8-phosphate. 3-Deoxy-D-manno-octulosonate 8-phosphate + Orthophosphate <=> Phosphoenolpyruvate + D-Arabinose 5-phosphate + H2O (R03254, EC 2.5.1.55). Catalysed by 2-dehydro-3-deoxyphosphooctonate aldolase (KDO 8-P synthase): ADJ77_03145.
  3-Deoxy-D-manno-octulosonate 8-phosphate => 3-Deoxy-D-manno-octulosonate. 3-Deoxy-D-manno-octulosonate 8-phosphate + H2O <=> 3-Deoxy-D-manno-octulosonate + Orthophosphate (R03350, EC 3.1.3.45). Catalysed by 3-deoxy-D-manno-octulosonate 8-phosphate phosphatase (KDO 8-P phosphatase): ADJ77_08965.
  3-Deoxy-D-manno-octulosonate => CMP-3-deoxy-D-manno-octulosonate. CTP + 3-Deoxy-D-manno-octulosonate <=> Diphosphate + CMP-3-deoxy-D-manno-octulosonate (R03351, EC 2.7.7.38). Catalysed by 3-deoxy-manno-octulosonate cytidylyltransferase (CMP-KDO synthetase): ADJ77_08975.
  Octadecanoyl-[acyl-carrier protein] + H. pylori KDO2-lipid IVA <=> Stearoyl-KDO2-lipid IVA + Acyl-carrier protein (R12193, EC 2.3.1.-). Catalysed by Kdo2-lipid IVA lauroyltransferase/acyltransferase: ADJ77_06695.
  D-Arabinose 5-phosphate <=> D-Ribulose 5-phosphate (R01530, EC 5.3.1.13). Catalysed by arabinose-5-phosphate isomerase: ADJ77_03140.
  3-Deoxy-D-manno-octulosonyl-lipid IV(A) + CMP-3-deoxy-D-manno-octulosonate <=> Di[3-deoxy-D-manno-octulosonyl]-lipid IV(A) + CMP (R06285, EC 2.4.99.13). Catalysed by 3-deoxy-D-manno-octulosonic-acid transferase: ADJ77_04995.

[Other genes on the map]
  ADJ77_05165: hypothetical protein [K19353; EC 2.7.8.-]
